# Fructose and mannose metabolism - Dictyoglomus turgidum
KEGG pathway dtu00051
Organism: Dictyoglomus turgidum (Prokaryotes > Bacteria > Dictyoglomota > Dictyoglomus)
Derived from the reference map by orthology, which does not show that the pathway is active here.
Class: Metabolism > Carbohydrate metabolism

[GDP-Man biosynthesis, Fru-6P => GDP-Man (module M01000, complete in this genome)]
Step 1: D-Fructose 6-phosphate <=> D-Mannose 6-phosphate. D-Mannose 6-phosphate <=> D-Fructose 6-phosphate (R00772, EC 5.3.1.8). Catalysed by glucose/mannose-6-phosphate isomerase: Dtur_1271; mannose-1-phosphate guanylyltransferase / mannose-6-phosphate isomerase: Dtur_0056.
Step 2: D-Mannose 6-phosphate <=> D-Mannose 1-phosphate (R01818, EC 5.4.2.8). Catalysed by phosphomannomutase / phosphoglucomutase: Dtur_0067; mannose-1-phosphate guanylyltransferase / phosphomannomutase: Dtur_1427.
Step 3: D-Mannose 1-phosphate => GDP-mannose. GTP + D-Mannose 1-phosphate <=> Diphosphate + GDP-mannose (R00885, EC 2.7.7.13). Catalysed by mannose-1-phosphate guanylyltransferase / mannose-6-phosphate isomerase: Dtur_0056; mannose-1-phosphate guanylyltransferase / phosphomannomutase: Dtur_1427.

[Further reactions]
- D-Fructose => D-Fructose 6-phosphate. ATP + D-Fructose <=> ADP + D-Fructose 6-phosphate (R00760, EC 2.7.1.4). Catalysed by fructokinase: Dtur_0795.
- D-Fructose 6-phosphate => D-Fructose 1,6-bisphosphate. ATP + D-Fructose 6-phosphate <=> ADP + D-Fructose 1,6-bisphosphate (R00756, EC 2.7.1.11). Catalysed by 6-phosphofructokinase 1: Dtur_1388; ATP-dependent phosphofructokinase / diphosphate-dependent phosphofructokinase: Dtur_1385.
- D-Fructose 6-phosphate <=> D-Fructose 1,6-bisphosphate. Diphosphate + D-Fructose 6-phosphate <=> Orthophosphate + D-Fructose 1,6-bisphosphate (R00764, EC 2.7.1.90). Catalysed by ATP-dependent phosphofructokinase / diphosphate-dependent phosphofructokinase: Dtur_1385.
- D-Fructose 1,6-bisphosphate <=> D-Glyceraldehyde 3-phosphate. D-Fructose 1,6-bisphosphate <=> Glycerone phosphate + D-Glyceraldehyde 3-phosphate (R01068, EC 4.1.2.13). Catalysed by fructose-bisphosphate aldolase, class II: Dtur_0035.
- D-Glyceraldehyde 3-phosphate <=> Glycerone phosphate (R01015, EC 5.3.1.1). Catalysed by triosephosphate isomerase (TIM): Dtur_1133.
- D-Fructose 1-phosphate <=> Glycerone phosphate + D-Glyceraldehyde (R02568, EC 4.1.2.13). Catalysed by fructose-bisphosphate aldolase, class II: Dtur_0035.
- D-Fructose 1-phosphate => D-Fructose 1,6-bisphosphate. ATP + D-Fructose 1-phosphate <=> ADP + D-Fructose 1,6-bisphosphate (R13203, EC 2.7.1.56). Catalysed by 1-phosphofructokinase: Dtur_0866.
- 1,4-beta-D-Mannan => D-Mannose. 1,4-beta-D-Mannan + (n-1) H2O <=> n D-Mannose (R01332, EC 3.2.1.78). Catalysed by mannan endo-1,4-beta-mannosidase: Dtur_0629, Dtur_0277.
- L-Rhamnose <=> L-Rhamnulose (R02437, EC 5.3.1.14). Catalysed by L-rhamnose isomerase / sugar isomerase: Dtur_0427.
- L-Rhamnulose => L-Rhamnulose 1-phosphate. ATP + L-Rhamnulose <=> ADP + L-Rhamnulose 1-phosphate (R03014, EC 2.7.1.5). Catalysed by rhamnulokinase: Dtur_0428.
- D-Sorbitol <=> D-Fructose. D-Sorbitol + NAD+ <=> D-Fructose + NADH + H+ (R00875, EC 1.1.1.14). Catalysed by L-iditol 2-dehydrogenase: Dtur_0389.
- alpha-D-Glucose <=> D-Fructose (R00878, EC 5.3.1.5). Catalysed by xylose isomerase: Dtur_1696.
- Sorbitol 6-phosphate <=> Sorbose 1-phosphate. Sorbitol 6-phosphate + NADP+ <=> Sorbose 1-phosphate + NADPH + H+ (R03234, EC 1.1.1.-). Catalysed by L-sorbose 1-phosphate reductase: Dtur_0421.
- Sorbitol 6-phosphate <=> D-Fructose 6-phosphate. Sorbitol 6-phosphate + NAD+ <=> D-Fructose 6-phosphate + NADH + H+ (R07133, EC 1.1.1.140). Catalysed by sorbitol-6-phosphate 2-dehydrogenase: Dtur_0422.
- L-Fucose <=> L-Fuculose (R03163, EC 5.3.1.25, 5.3.1.3). Catalysed by L-fucose/D-arabinose isomerase: Dtur_0410.
- L-Fuculose 1-phosphate => (S)-Lactaldehyde + Glycerone phosphate. L-Fuculose 1-phosphate <=> Glycerone phosphate + (S)-Lactaldehyde (R02262, EC 4.1.2.17). Catalysed by L-fuculose-phosphate aldolase: Dtur_0424.
- D-Allose 6-phosphate <=> D-Allulose 6-phosphate (R09030, EC 5.3.1.6). Catalysed by ribose 5-phosphate isomerase B: Dtur_0809.

[Compounds on the reference map, across all species]
D-Fructose 6-phosphate; D-Fructose; GDP-mannose; Glycerone phosphate; D-Glyceraldehyde 3-phosphate; D-Mannose; (S)-Lactate; L-Sorbose; alpha-D-Glucose; D-Mannose 6-phosphate; GDP-L-fucose; D-Fructose 1,6-bisphosphate; Mannitol; (S)-Lactaldehyde; Mannan; L-Rhamnose; D-Glyceraldehyde; D-Mannose 1-phosphate; D-Mannitol 1-phosphate; beta-D-Fructose 2,6-bisphosphate; D-Sorbitol; L-Rhamnulose; GDP-D-mannuronate; L-Fucose; D-Fructose 1-phosphate; Sorbitol 6-phosphate; L-Fuculose 1-phosphate; L-Rhamnulose 1-phosphate; GDP-4-dehydro-6-deoxy-D-mannose; Fructan; D-Allose; L-Fuconate; L-Fuculose; (Alginate)n; L-Rhamnonate; L-Rhamnofuranose; 1,4-beta-D-Mannan; Sorbose 1-phosphate; D-Allose 6-phosphate; GDP-6-deoxy-D-talose; L-Fucose 1-phosphate; L-Rhamnono-1,4-lactone; GDP-6-deoxy-D-mannose; beta-D-Fructose 2-phosphate; 2-Dehydro-3-deoxy-L-fuconate; 2-Dehydro-3-deoxy-L-rhamnonate; (beta-D-Mannuronate)n; Oligouronide with 4-deoxy-alpha-L-erythro-hex-4-enopyranuronosyl group; ADP-mannose; 2-(alpha-D-Mannosyl)-3-phosphoglycerate; 2-O-(alpha-D-Mannosyl)-D-glycerate; L-Fucono-1,5-lactone; D-Allulose 6-phosphate; 2,4-Diketo-3-deoxy-L-fuconate; beta-L-Fucopyranose

[Modules complete in this genome]
- GDP-Man biosynthesis, Fru-6P => GDP-Man (M01000)

[Related pathways]
- Glycolysis / Gluconeogenesis; Galactose metabolism; Ascorbate and aldarate metabolism; Amino sugar and nucleotide sugar metabolism; Pyruvate metabolism
